Purine nucleoside salvage in Flavobacterium stagni

Class: Purine metabolism. Proteins placed by automatic annotation (unreviewed entries).

Other members. Genes: EQG61_08350 (A0A4Q1K9L2)
